KBase model GCF_000214415.1: Thiamine metabolism
Organism: Methanotorris igneus Kol 5
5 reactions and 2 genes.
The model file names no subsystems; reactions are grouped by the subsystem or pathway that their identifiers have in BiGG, VMH, KEGG or MetaCyc, so a group may be only a fragment of its pathway.

1. ATP:4-amino-5-hydroxymethyl-2-methylpyrimidine 5-phosphotransferase, EC 2.7.1.49
   ATP + Toxopyrimidine ⇌ ADP + H+ + 4-Amino-5-phosphomethyl-2-methylpyrimidine  (cytosol)
   Genes: METIG_RS04080

2. ATP:4-amino-2-methyl-5-phosphomethylpyrimidine phosphotransferase, EC 2.7.4.7
   ATP + H+ + 4-Amino-5-phosphomethyl-2-methylpyrimidine ⇌ ADP + 4-Amino-2-methyl-5-diphosphomethylpyrimidine  (cytosol)
   Genes: METIG_RS04080

3. 2-methyl-4-amino-5-hydroxymethylpyrimidine-diphosphate:4-methyl-5-(2-phosphoethyl)-thiazole 2-methyl-4-aminopyridine-5-methenyltransferase, EC 2.5.1.3
   4-Methyl-5--2-phosphoethyl-thiazole + 4-Amino-2-methyl-5-diphosphomethylpyrimidine ⇌ PPi + Thiamine phosphate  (cytosol)
   Genes: METIG_RS04080

4. ATP:thiamin-phosphate phosphotransferase, EC 2.7.4.16
   ATP + H+ + Thiamine phosphate ⇌ ADP + TPP  (cytosol)
   Genes: thiL

5. 1-Deoxy-D-xylulose-5-phosphate pyruvate-lyase (carboxylating), EC 2.2.1.7
   Pyruvate + H+ + Glyceraldehyde3-phosphate → CO2 + 1-deoxy-D-xylulose5-phosphate  (cytosol)

Genes: METIG_RS04080, thiL